# Bacterial secretion system - Thermodesulfobacterium geofontis
KEGG pathway top03070
Organism: Thermodesulfobacterium geofontis (Prokaryotes > Bacteria > Thermodesulfobacteriota > Thermodesulfobacterium)
Projected from a reference pathway through KEGG orthologs, so not all of it need apply to this organism.
Class: Environmental Information Processing > Membrane transport

Gram-negative bacteria secrete a wide range of proteins whose functions include biogenesis of organelles, such as pilli and flagella, nutrient acquisition, virulence, and efflux of drugs and other toxins. Six distinct secretion systems have been shown to mediate protein export through the inner and outer membranes of Gram-negative bacteria. These pathways are highly conserved throughout the Gram-negative bacterial species. In Gram-positive bacteria, secreted proteins are commonly translocated across the single membrane by the Sec pathway or the two-arginine (Tat) pathway.

## Genes
  TOPB45_1071: outer membrane efflux protein [K12340]
  TOPB45_1006: protein-export membrane protein SecD [K12257]
  TOPB45_0170: preprotein translocase, SecE subunit [K03073]
  TOPB45_0045: preprotein translocase, SecG subunit [K03075]
  TOPB45_0773: preprotein translocase, SecY subunit [K03076]
  TOPB45_1214: preprotein translocase, YajC subunit [K03210]
  TOPB45_0590: Membrane protein oxaA [K03217]
  TOPB45_0122: Protein translocase subunit secA [K03070; EC 7.4.2.8]
  TOPB45_0416: signal recognition particle-docking protein FtsY [K03110]
  TOPB45_0705: signal recognition particle protein [K03106; EC 3.6.5.4]
  TOPB45_1402: Sec-independent protein translocase protein tatA/E-like protein [K03116]
  TOPB45_1615: twin-arginine translocation protein, TatB subunit [K03117]
  TOPB45_0066: Sec-independent periplasmic protein translocase [K03118]
  TOPB45_1401: Sec-independent protein translocase, TatC subunit [K03118]
  TOPB45_1614: Sec-independent periplasmic protein translocase [K03118]
